# Predicted complex MAGEB2-SDAD1
Organism: Homo sapiens
Complex Portal accession: CPX-13120

Components:
- MAGEB2 (Melanoma-associated antigen B2, UniProt O15479)
- SDAD1 (Protein SDA1 homolog, UniProt Q9NVU7)

hu.MAP: huMAP3_08053.1
Evidence: machine learning method evidence used in automatic assertion (ECO:0008004)